# Glycerophospholipid metabolism - Rathayibacter festucae
KEGG pathway rfs00564
Organism: Rathayibacter festucae (Prokaryotes > Bacteria > Actinomycetota > Rathayibacter)
The steps and any description are KEGG's general ones. This genome's genes are matched to them by orthology.
Class: Metabolism > Lipid metabolism

## Reactions
  Phosphatidate => CDP-diacylglycerol. CTP + Phosphatidate <=> Diphosphate + CDP-diacylglycerol (R01799, EC 2.7.7.41). Catalysed by phosphatidate cytidylyltransferase: C1I64_04950.
  1,2-Diacyl-sn-glycerol => Phosphatidate. ATP + 1,2-Diacyl-sn-glycerol <=> ADP + Phosphatidate (R02240, EC 2.7.1.107). Catalysed by diacylglycerol kinase (ATP): C1I64_13660, C1I64_19300.
  Phosphatidylcholine => Choline phosphate + 1,2-Diacyl-sn-glycerol. Phosphatidylcholine + H2O <=> 1,2-Diacyl-sn-glycerol + Choline phosphate (R01312, EC 3.1.4.3). Catalysed by phospholipase C: C1I64_05110.
  sn-Glycero-3-phosphocholine => sn-Glycerol 3-phosphate + Choline. sn-Glycero-3-phosphocholine + H2O <=> Choline + sn-Glycerol 3-phosphate (R01030, EC 3.1.4.46). Catalysed by glycerophosphoryl diester phosphodiesterase: C1I64_01155, C1I64_07745.
  sn-Glycerol 3-phosphate <=> Glycerone phosphate. sn-Glycerol 3-phosphate + NAD+ <=> Glycerone phosphate + NADH + H+ (R00842, EC 1.1.1.94). Catalysed by glycerol-3-phosphate dehydrogenase (NAD(P)+): C1I64_03715.
  1-Acyl-sn-glycerol 3-phosphate => Phosphatidate. Phosphatidate + CoA <=> 1-Acyl-sn-glycerol 3-phosphate + Acyl-CoA (R02241, EC 2.3.1.51). Catalysed by 1-acyl-sn-glycerol-3-phosphate acyltransferase: C1I64_08955, C1I64_03455.
  sn-Glycerol 3-phosphate <=> Glycerone phosphate. sn-Glycerol 3-phosphate + NADP+ <=> Glycerone phosphate + NADPH + H+ (R00844, EC 1.1.1.94). Catalysed by glycerol-3-phosphate dehydrogenase (NAD(P)+): C1I64_03715.
  sn-Glycerol 3-phosphate <=> Glycerone phosphate. sn-Glycerol 3-phosphate + FAD <=> Glycerone phosphate + FADH2 (R00848, EC 1.1.5.3). Catalysed by glycerol-3-phosphate dehydrogenase: C1I64_02035.
  Phosphatidylethanolamine => Ethanolamine phosphate + 1,2-Diacyl-sn-glycerol. Phosphatidylethanolamine + H2O <=> 1,2-Diacyl-sn-glycerol + Ethanolamine phosphate (R02052, EC 3.1.4.3). Catalysed by phospholipase C: C1I64_05110.
  sn-Glycero-3-phosphoethanolamine => Ethanolamine + sn-Glycerol 3-phosphate. sn-Glycero-3-phosphoethanolamine + H2O <=> Ethanolamine + sn-Glycerol 3-phosphate (R01470, EC 3.1.4.46). Catalysed by glycerophosphoryl diester phosphodiesterase: C1I64_01155, C1I64_07745.
  CDP-diacylglycerol => Phosphatidylglycerophosphate. CDP-diacylglycerol + sn-Glycerol 3-phosphate <=> CMP + Phosphatidylglycerophosphate (R01801, EC 2.7.8.5). Catalysed by CDP-diacylglycerol---glycerol-3-phosphate 3-phosphatidyltransferase: pgsA (C1I64_09770).
  Phosphatidylglycerol => 1,2-Diacyl-sn-glycerol + 1,2-Diacyl-sn-glycerol. Phosphatidylglycerol + H2O <=> 1,2-Diacyl-sn-glycerol + sn-Glycerol 3-phosphate (R02027, EC 3.1.4.3). Catalysed by phospholipase C: C1I64_05110.
  CDP-diacylglycerol + Phosphatidylglycerol => Cardiolipin. Phosphatidylglycerol + CDP-diacylglycerol <=> Cardiolipin + CMP (R02030, EC 2.7.8.41). Catalysed by cardiolipin synthase (CMP-forming): C1I64_09005.
  Phosphatidylglycerol => Cardiolipin. 2 Phosphatidylglycerol <=> Cardiolipin + Glycerol (R07390, EC 2.7.8.-). Catalysed by cardiolipin synthase A/B: cls (C1I64_13580).
